Organism: Utricularia gibba
Source: MapMan bin assignment (PLAZA 5.0)

Genes assigned to this bin (11):
unitig_32.g11110, unitig_746.g26689, unitig_736.g22525, unitig_60.g25487, unitig_21.g20658, unitig_899.g14467, unitig_744.g24146, unitig_26.g9719, unitig_62.g23561, unitig_37.g12078, unitig_26.g9772

MapMan bin: Solute transport > carrier-mediated transport > APC superfamily > APC family > cationic amino acid transporter (CAT)
Identifier: 24.2.3.5.2
Parent bin: Solute transport > carrier-mediated transport > APC superfamily > APC family
